Photosynthesis > photophosphorylation > photosystem II > assembly > assembly factor (PAM68)
Citrus clementina, MapMan bin assignment (PLAZA 5.0)

Identifier: 1.1.1.3.14
Parent bin: Photosynthesis > photophosphorylation > photosystem II > assembly

Genes assigned to this bin (2):
- LOC18031261 (uncharacterized protein PAM68-like)
- LOC18040566 (protein PAM68, chloroplastic)
